adenosine nucleotides degradation II in Massilicoli timonensis
Subsystem of SRR22360836_bin.4 (ParkinsonLab/Chicken_microbiome), a genome-scale metabolic model of Massilicoli timonensis. It holds 5 reactions and 2 genes.
The model file names no subsystems; reactions are grouped by the subsystem or pathway that their identifiers have in BiGG, VMH, KEGG or MetaCyc, so a group may be only a fragment of its pathway.

reaction | equation | compartment | EC | gene rule | PMID
Adenosine aminohydrolase | H2O + H+ + Adenosine => NH3 + Inosine | cytosol | 3.5.4.4 | k141_60877_2315_1329 | -
Deoxyguanosine:orthophosphate ribosyltransferase | Phosphate + Deoxyguanosine <=> Guanine + deoxyribose-1-phosphate | cytosol | 2.4.2.2, 2.4.2.4 | k141_67132_753_1946 | -
deoxyuridine:orthophosphate 2-deoxy-D-ribosyltransferase | Phosphate + Deoxyuridine <=> Uracil + deoxyribose-1-phosphate | cytosol | 2.4.2.2, 2.4.2.4 | k141_67132_753_1946 | -
Deoxyinosine:orthophosphate ribosyltransferase | Phosphate + Deoxyinosine <=> HYXN + deoxyribose-1-phosphate | cytosol | 2.4.2.2, 2.4.2.4 | k141_67132_753_1946 | -
Deoxyadenosine aminohydrolase | H2O + H+ + Deoxyadenosine => NH3 + Deoxyinosine | cytosol | 3.5.4.4 | k141_60877_2315_1329 | -